Organism: Schrenkiella parvula
Source: MapMan bin assignment (PLAZA 5.0)

Genes assigned to this bin (3):
- Sp3g08090
- Sp5g01950
- Sp5g16030

MapMan bin: Cell cycle organisation > cytokinesis > cell-plate formation > SNARE cell-plate vesicle fusion complex > Qc-SNARE component SYP71
Identifier: 13.4.2.3.3
Parent bin: Cell cycle organisation > cytokinesis > cell-plate formation > SNARE cell-plate vesicle fusion complex
